L-serine biosynthesis in Brevundimonas alba

Class: Amino-acid biosynthesis. Proteins placed by automatic annotation (unreviewed entries).

Sub-pathway: L-serine from 3-phospho-D-glycerate
Step 1 of 3: phosphoglycerate dehydrogenase (EC 1.1.1.95); 2-oxoglutarate reductase (EC 1.1.1.399). Genes: GGQ87_002108 (A0A7X6BN57)
  (2R)-3-phosphoglycerate + NAD(+) = 3-phosphooxypyruvate + NADH + H(+) [RHEA:12641]
  (R)-2-hydroxyglutarate + NAD(+) = 2-oxoglutarate + NADH + H(+) [RHEA:49612]
Step 2 of 3: phosphoserine transaminase (EC 2.6.1.52). Genes: GGQ87_001788 (A0A7X5YN13)
  O-phospho-L-serine + 2-oxoglutarate = 3-phosphooxypyruvate + L-glutamate [RHEA:14329]
